GDF9
Organism: Homo sapiens
Evidence: text mining, prediction, high-throughput screens or automatic expansion of pathway diagrams; not curated as such by hand
Identifier: O60383
Protein name: Growth/differentiation factor 9

Text-mined or predicted regulation:
- NOBOX (Homeobox protein NOBOX) induces transcription of GDF9 [ExTRI; PMID 16997917, 23078866]
- NR6A1 (Nuclear receptor subfamily 6 group A member 1) induces transcription of GDF9 [ExTRI, GEREDB; PMID 12912906, 19164181]
- Transcription factors without a cited paper, each regulates transcription of GDF9: CEBPA, CTCF, ETS1, STAT1 [PAZAR, DoRothEA confidence D]; ZNF639 [ReMap, DoRothEA confidence D]